A KEGG organism pathway
Organism: Paenibacillus donghaensis (Prokaryotes > Bacteria > Bacilli > Paenibacillus)
The steps and any description are KEGG's general ones. This genome's genes are matched to them by orthology.

[Reaction sequence 1]
(1) L-Glutamate => N-Acetyl-L-glutamate. Acetyl-CoA + L-Glutamate <=> CoA + N-Acetyl-L-glutamate (R00259, EC 2.3.1.1). Catalysed by amino-acid N-acetyltransferase: B9T62_24320; glutamate N-acetyltransferase / amino-acid N-acetyltransferase: B9T62_29225; N-acetylglutamate synthase: B9T62_07295; N-acetylglutamate synthase: B9T62_34295.
(2) N-Acetyl-L-glutamate => N-Acetyl-L-glutamate 5-phosphate. ATP + N-Acetyl-L-glutamate <=> ADP + N-Acetyl-L-glutamate 5-phosphate (R02649, EC 2.7.2.8). Catalysed by acetylglutamate kinase: argB (B9T62_29220).
(3) N-Acetyl-L-glutamate 5-phosphate => N-Acetyl-L-glutamate 5-semialdehyde. N-Acetyl-L-glutamate 5-semialdehyde + Orthophosphate + NADP+ <=> N-Acetyl-L-glutamate 5-phosphate + NADPH + H+ (R03443, EC 1.2.1.38). Catalysed by N-acetyl-gamma-glutamyl-phosphate reductase: B9T62_29230.
(4) N-Acetyl-L-glutamate 5-semialdehyde => N-Acetylornithine. N-Acetylornithine + 2-Oxoglutarate <=> N-Acetyl-L-glutamate 5-semialdehyde + L-Glutamate (R02283, EC 2.6.1.11). Catalysed by acetylornithine/N-succinyldiaminopimelate aminotransferase: B9T62_29215.
(5) N-Acetylornithine <=> L-Ornithine. N-Acetylornithine + L-Glutamate <=> L-Ornithine + N-Acetyl-L-glutamate (R02282, EC 2.3.1.35). Catalysed by glutamate N-acetyltransferase / amino-acid N-acetyltransferase: B9T62_29225.

[Reaction sequence 2]
(1) Carbamoyl phosphate + L-Ornithine => L-Citrulline. Carbamoyl phosphate + L-Ornithine <=> Orthophosphate + L-Citrulline (R01398, EC 2.1.3.3). Catalysed by ornithine carbamoyltransferase: argF (B9T62_29210).
(2) L-Citrulline + L-Aspartate => N-(L-Arginino)succinate. ATP + L-Citrulline + L-Aspartate <=> AMP + Diphosphate + N-(L-Arginino)succinate (R01954, EC 6.3.4.5). Catalysed by argininosuccinate synthase: B9T62_29205.
(3) N-(L-Arginino)succinate => L-Arginine + Fumarate. N-(L-Arginino)succinate <=> Fumarate + L-Arginine (R01086, EC 4.3.2.1). Catalysed by argininosuccinate lyase: argH (B9T62_29200).

[Reaction sequence 3 (genes listed for only part of it)]
(1) Ammonia => L-Glutamine. ATP + L-Glutamate + Ammonia <=> ADP + Orthophosphate + L-Glutamine (R00253, EC 6.3.1.2). Catalysed by glutamine synthetase: glnA (B9T62_14745), glnA (B9T62_04210).
(2) L-Glutamine => Carbamoyl phosphate. 2 ATP + L-Glutamine + HCO3- + H2O <=> 2 ADP + Orthophosphate + L-Glutamate + Carbamoyl phosphate (R00575, EC 6.3.5.5). Catalysed by carbamoyl-phosphate synthase large subunit: B9T62_23680; carbamoyl-phosphate synthase small subunit: B9T62_23685.
(3) Carbamoyl phosphate => L-Citrulline. Reaction R01398 (argF), as in step 1 of reaction sequence 2.
(4) L-Citrulline => N-(L-Arginino)succinate. Reaction R01954 (B9T62_29205), as in step 2 of reaction sequence 2.
(5) N-(L-Arginino)succinate => L-Arginine. Reaction R01086 (argH), as in step 3 of reaction sequence 2.
(6) L-Arginine => CO2 + Ammonia. Reaction R13308. No gene is listed for this step.

[Further reactions]
  L-Glutamate <=> Ammonia. L-Glutamate + NADP+ + H2O <=> 2-Oxoglutarate + Ammonia + NADPH + H+ (R00248, EC 1.4.1.4). Catalysed by glutamate dehydrogenase (NADP+): B9T62_10555.
  L-Glutamine => Ammonia. L-Glutamine + H2O <=> L-Glutamate + Ammonia (R00256, EC 3.5.1.2, 6.3.5.5). Catalysed by carbamoyl-phosphate synthase large subunit: B9T62_23680; carbamoyl-phosphate synthase small subunit: B9T62_23685; phosphoribosylformylglycinamidine synthase subunit PurQ / glutaminase: B9T62_35560.
  Urea-1-carboxylate => CO2. Urea-1-carboxylate + H2O <=> 2 CO2 + 2 Ammonia (R00005, EC 3.5.1.54). Catalysed by allophanate hydrolase: atzF (B9T62_31030).

[Compounds on the reference map, across all species]
CO2; Ammonia; L-Glutamate; 2-Oxoglutarate; L-Aspartate; L-Arginine; L-Glutamine; L-Ornithine; Urea; Fumarate; Carbamoyl phosphate; L-Citrulline; N-Acetylornithine; N-Acetyl-L-glutamate; Urea-1-carboxylate; N-Acetyl-L-glutamate 5-semialdehyde; N-(L-Arginino)succinate; N-Acetyl-L-glutamate 5-phosphate; N-Acetyl-L-citrulline; LysW-L-glutamate; LysW-L-glutamyl 5-phosphate; LysW-L-glutamate 5-semialdehyde; LysW-L-ornithine

This pathway is Arginine biosynthesis - Paenibacillus donghaensis.
KEGG pathway pdh00220
Class: Metabolism > Amino acid metabolism

[Modules complete in this genome]
  Ornithine biosynthesis, glutamate => ornithine (M00028)
  Arginine biosynthesis, ornithine => arginine (M00844)

[Related pathways]
  Citrate cycle (TCA cycle); Pyrimidine metabolism; Alanine, aspartate and glutamate metabolism; Arginine and proline metabolism; D-Amino acid metabolism; Nitrogen metabolism
